One subsystem of 9823 (GEMsforTrophicLevels), a genome-scale metabolic model of Sus scrofa: 26 reactions and 21 genes.

1. HMR_1440, EC 1.1.1.34
   2 H+ + HMG-CoA + 2 NADPH -> (R)-mevalonate + CoA + 2 NADP+  (cytosol)
   Genes: HMGCR
   Evidence: PMID 10698924, 11108725, 12454262, 3745272, 3883347

2. HMR_1445, EC 2.7.1.36
   (R)-mevalonate + ATP -> (R)-5-phosphomevalonate + ADP + H+  (cytosol)
   Genes: MVK
   Evidence: PMID 1377680, 14730012, 11108725, 11111075, 12121718, 17180682, 7904598

3. HMR_1448, EC 2.7.4.2
   (R)-5-diphosphomevalonate + ADP <-> (R)-5-phosphomevalonate + ATP  (cytosol)
   Genes: ENSSSCG00000006535
   Evidence: PMID 16519518, 14729858, 10191291, 11108725, 12121718, 17180682, 8663599

4. HMR_1454, EC 5.3.3.2
   isopentenyl-pPP -> dimethylallyl-PP  (cytosol)
   Genes: LOC100625049
   Evidence: PMID 8806705, 11108725, 12121718, 17180682

5. Farnesyl-Diphosphate:Farnesyl-Diphosphate Farnesyltransferase, EC 2.5.1.21
   PPi + presqualene-PP <-> 2 farnesyl-PP  (cytosol)
   Genes: FDFT1
   Evidence: PMID 10896663, 11108725, 1527001, 17180682, 7864626, 8509416

6. Presqualene-Diphosphate Diphosphate-Lyase (Reducing, Squalene-Forming), EC 2.5.1.21
   H+ + NADPH + presqualene-PP -> NADP+ + PPi + squalene  (cytosol)
   Genes: FDFT1
   Evidence: PMID 10896663, 10449533, 1527001, 7864626, 8509416

7. HMR_1470, EC 1.14.13.132
   H+ + NADPH + O2 + squalene -> H2O + NADP+ + squalene 2,3-oxide  (cytosol)
   Genes: SQLE
   Evidence: PMID 10666321, 10484604, 11108725, 7946524, 8993542

8. HMR_1473, EC 5.4.99.7
   squalene 2,3-oxide -> lanosterol  (cytosol)
   Genes: LSS
   Evidence: PMID 8593458, 5918048, 10484604, 11108725, 7639730, 7946524, 8993542

9. Sterol 14Alpha-Demethylase, EC 1.14.13.70
   H+ + lanosterol + NADPH + O2 -> 4,4-dimethyl-14alpha-hydroxymethyl-5alpha-cholesta-8,24-dien-3beta-ol + H2O + NADP+  (cytosol)
   Genes: CYP51A1

10. Sterol 14Alpha-Demethylase, EC 1.14.13.70
   4,4-dimethyl-14alpha-hydroxymethyl-5alpha-cholesta-8,24-dien-3beta-ol + H+ + NADPH + O2 -> 4,4-dimethyl-14alpha-formyl-5alpha-cholesta-8,24-dien-3beta-ol + 2 H2O + NADP+  (cytosol)
   Genes: CYP51A1

11. Sterol 14Alpha-Demethylase, EC 1.14.13.70
   4,4-dimethyl-14alpha-formyl-5alpha-cholesta-8,24-dien-3beta-ol + NADPH + O2 -> 4,4-dimethyl-5alpha-cholesta-8,14,24-trien-3beta-ol + formate + H2O + NADP+  (cytosol)
   Genes: CYP51A1
   Evidence: PMID 11111101

12. HMR_1484, EC 1.3.1.70
   4,4-dimethyl-5alpha-cholesta-8,14,24-trien-3beta-ol + H+ + NADPH -> 14-demethyllanosterol + NADP+  (cytosol)
   Genes: TM7SF2 or LBR
   Evidence: PMID 16784888, 11969204, 7946524

13. Methylsterol Monooxygenase, EC 1.14.13.72
   14-demethyllanosterol + H+ + NADPH + O2 -> 4alpha-hydroxymethyl-4beta-methyl-5alpha-cholesta-8,24-dien-3beta-ol + H2O + NADP+  (cytosol)
   Genes: MSMO1 or FAXDC2

14. Methylsterol Monooxygenase, EC 1.14.13.72
   4alpha-hydroxymethyl-4beta-methyl-5alpha-cholesta-8,24-dien-3beta-ol + H+ + NADPH + O2 -> 4alpha-formyl-4beta-methyl-5alpha-cholesta-8,24-dien-3beta-ol + 2 H2O + NADP+  (cytosol)
   Genes: MSMO1 or FAXDC2

15. Methylsterol Monooxygenase, EC 1.14.13.72
   4alpha-formyl-4beta-methyl-5alpha-cholesta-8,24-dien-3beta-ol + H+ + NADPH + O2 -> 4alpha-carboxy-4beta-methyl-5alpha-cholesta-8,24-dien-3beta-ol + H2O + NADP+  (cytosol)
   Genes: MSMO1 or FAXDC2

16. 3Beta-Hydroxysteroid-4Alpha-Carboxylate 3-Dehydrogenase (Decarboxylating), EC 1.1.1.170
   4alpha-carboxy-4beta-methyl-5alpha-cholesta-8,24-dien-3beta-ol + NADP+ -> 3-keto-4-methylzymosterol + CO2 + H+ + NADPH  (cytosol)
   Genes: ENSSSCG00000012733 or LOC100156285 or NSDHL or LOC100513259 or LOC110257698
   Evidence: PMID 10369263, 11969204, 12837764, 14506130, 7946524

17. 3Beta-Hydroxysteroid 3-Dehydrogenase, EC 1.1.1.270
   3-keto-4-methylzymosterol + 3 H+ + NADP+ <-> 4alpha-methylzymosterol + NADPH  (cytosol)
   Genes: HSD17B7
   Evidence: PMID 11969204, 10544267, 12732193, 12829805

18. Methylsterol Monooxygenase, EC 1.14.13.72
   4alpha-methylzymosterol + H+ + NADPH + O2 -> 4alpha-hydroxymethyl-5alpha-cholesta-8,24-dien-3beta-ol + H2O + NADP+  (cytosol)
   Genes: MSMO1 or FAXDC2

19. Methylsterol Monooxygenase, EC 1.14.13.72
   4alpha-hydroxymethyl-5alpha-cholesta-8,24-dien-3beta-ol + H+ + NADPH + O2 -> 4alpha-formyl-5alpha-cholesta-8,24-dien-3beta-ol + 2 H2O + NADP+  (cytosol)
   Genes: MSMO1 or FAXDC2

20. Methylsterol Monooxygenase, EC 1.14.13.72
   4alpha-formyl-5alpha-cholesta-8,24-dien-3beta-ol + H+ + NADPH + O2 -> 4alpha-carboxy-5alpha-cholesta-8,24-dien-3beta-ol + H2O + NADP+  (cytosol)
   Genes: MSMO1 or FAXDC2

21. 3Beta-Hydroxysteroid-4Alpha-Carboxylate 3-Dehydrogenase (Decarboxylating), EC 1.1.1.170
   4alpha-carboxy-5alpha-cholesta-8,24-dien-3beta-ol + NADP+ -> 5alpha-cholesta-8,24-dien-3-one + CO2 + H+ + NADPH  (cytosol)
   Genes: NSDHL
   Evidence: PMID 14506130

22. 3Beta-Hydroxysteroid 3-Dehydrogenase, EC 1.1.1.270
   5alpha-cholesta-8,24-dien-3-one + H+ + NADPH -> NADP+ + zymosterol  (cytosol)
   Genes: HSD17B7
   Evidence: PMID 11969204

23. HMR_1512, EC 5.3.3.5
   zymosterol -> 5alpha-cholesta-7,24-dien-3beta-ol  (cytosol)
   Genes: EBP
   Evidence: PMID 10391218, 10391219, 12133002, 2422166, 7946524

24. HMR 1516, EC 1.14.21.6
   5alpha-cholesta-7,24-dien-3beta-ol + H+ + NADPH + O2 -> 7-dehydrodesmosterol + 2 H2O + NADP+  (cytosol)
   Genes: SC5D
   Evidence: PMID 12189593, 12812989, 11969204

25. HMR_1519, EC 1.3.1.21
   7-dehydrodesmosterol + H+ + NADPH -> desmosterol + NADP+  (cytosol)
   Genes: DHCR7
   Evidence: PMID 9465114, 15670717, 11111101

26. HMR_1496, EC 1.1.1.170
   4alpha-carboxy-4beta-methyl-5alpha-cholesta-8,24-dien-3beta-ol + NAD+ -> 3-keto-4-methylzymosterol + CO2 + H+ + NADH  (cytosol)
   Genes: NSDHL
   Evidence: PMID 14506130, 10369263, 11969204, 12837764, 7946524

Subsystem: Cholesterol biosynthesis 1 (Bloch pathway)